Phospholipid metabolism in Corynebacterium terpenotabidum Y-11

Class: Lipid metabolism. Proteins placed by automatic annotation (unreviewed entries).

Other members. Genes: A606_06510 (S4XEH2)
